Alginate biosynthesis in Amycolatopsis rhizosphaerae

Class: Glycan biosynthesis. Proteins placed by automatic annotation (unreviewed entries).

Other members. Genes: FNH05_26670 (A0A558BCK6)
